MapMan bin: Vesicle trafficking > ER export trafficking > Coat protein II (COPII) coatomer machinery > coat protein complex > scaffolding component Sec31
Species: Marchantia polymorpha
Database: MapMan bin assignment (PLAZA 5.0)
Identifier: 22.1.1.1.2
Parent bin: Vesicle trafficking > ER export trafficking > Coat protein II (COPII) coatomer machinery > coat protein complex

Genes assigned to this bin (1):
- Mapoly0156s0008
